Organism: Pantoea agglomerans. Proteins placed by automatic annotation (unreviewed entries).

Sub-pathway: L-cysteine from L-serine
Step 2 of 2: cysteine synthase (EC 2.5.1.47). Genes: cysM_1 (NCTC9381_01521, A0A379ACK9), cysK (NCTC9381_01532, A0A379ACM1), cysM_3 (NCTC9381_01523, A0A379ACV5)
  O-acetyl-L-serine + hydrogen sulfide = L-cysteine + acetate [RHEA:14829]

Not placed at a step:
Other members. Genes: cysM_2 (NCTC9381_01522, A0A379ACL1)

Pathway: L-cysteine biosynthesis (amino-acid biosynthesis) in Pantoea agglomerans.
